Glycerol degradation via glycerol kinase pathway in Saccharopolyspora terrae

Class: Polyol metabolism. Proteins placed by automatic annotation (unreviewed entries).

Sub-pathway: sn-glycerol 3-phosphate from glycerol
Step 1 of 1: glycerol kinase (EC 2.7.1.30). Genes: glpK (E1181_16530, A0A4R4VGW4)
  glycerol + ATP = sn-glycerol 3-phosphate + ADP + H(+) [RHEA:21644]
